# SEMA3F
Organism: Bos taurus

Receptors in cell-cell communication lists:
NRP1: listed by ConnectomeDB2025; inferred from the human pair; PMID 15802023, 9331348
NRP2: listed by ConnectomeDB2025; inferred from the human pair; PMID 15721238, 26156437, 9331348, 9856463
PLXNA1: listed by ConnectomeDB2025; inferred from the human pair; PMID 11239433, 26156437
PLXNA2: listed by ConnectomeDB2025; inferred from the human pair; PMID 11239433
PLXNA3: listed by ConnectomeDB2025; inferred from the human pair; PMID 15721238, 25143608